# Biotin metabolism - Pseudomonas benzenivorans
KEGG pathway pbez00780
Organism: Pseudomonas benzenivorans (Prokaryotes > Bacteria > other Gammaproteobacteria > Pseudomonas)
Genes are placed on KEGG's reference pathway by orthology. The organism may not use every step.
Only part of this genome's gene assignments is listed here.
Class: Metabolism > Metabolism of cofactors and vitamins

[Pimeloyl-ACP biosynthesis, BioC-BioH pathway, malonyl-ACP => pimeloyl-ACP (module M00572, complete in this genome)]
(1) Malonyl-[acyl-carrier protein] => Malonyl-[acp] methyl ester. S-Adenosyl-L-methionine + Malonyl-[acyl-carrier protein] <=> S-Adenosyl-L-homocysteine + Malonyl-[acp] methyl ester (R09543, EC 2.1.1.197). Catalysed by malonyl-CoA O-methyltransferase: bioC (SBP02_18690).
(2) Malonyl-[acp] methyl ester => 3-Ketoglutaryl-[acp] methyl ester. Reaction R10115.
(3) 3-Ketoglutaryl-[acp] methyl ester => 3-Hydroxyglutaryl-[acp] methyl ester. 3-Ketoglutaryl-[acp] methyl ester + NADPH + H+ <=> 3-Hydroxyglutaryl-[acp] methyl ester + NADP+ (R10116, EC 1.1.1.100). Catalysed by 3-oxoacyl-[acyl-carrier protein] reductase: SBP02_00160, fabG (SBP02_02145).
(4) 3-Hydroxyglutaryl-[acp] methyl ester => Enoylglutaryl-[acp] methyl ester. 3-Hydroxyglutaryl-[acp] methyl ester <=> Enoylglutaryl-[acp] methyl ester + H2O (R10117, EC 4.2.1.59). Catalysed by 3-hydroxyacyl-[acyl-carrier-protein] dehydratase: fabZ (SBP02_14835).
(5) Enoylglutaryl-[acp] methyl ester => Glutaryl-[acp] methyl ester. Enoylglutaryl-[acp] methyl ester + NADPH + H+ <=> Glutaryl-[acp] methyl ester + NADP+ (R10118, EC 1.3.1.10). Catalysed by enoyl-[acyl-carrier protein] reductase I: fabI (SBP02_11015).
(6) Glutaryl-[acp] methyl ester => 3-Ketopimeloyl-[acp] methyl ester. Reaction R10119.
(7) 3-Ketopimeloyl-[acp] methyl ester => 3-Hydroxypimeloyl-[acp] methyl ester. 3-Ketopimeloyl-[acp] methyl ester + NADPH + H+ <=> 3-Hydroxypimeloyl-[acp] methyl ester + NADP+ (R10120, EC 1.1.1.100). Catalysed by 3-oxoacyl-[acyl-carrier protein] reductase: SBP02_00160, fabG.
(8) 3-Hydroxypimeloyl-[acp] methyl ester => Enoylpimeloyl-[acp] methyl ester. 3-Hydroxypimeloyl-[acp] methyl ester <=> Enoylpimeloyl-[acp] methyl ester + H2O (R10121, EC 4.2.1.59). Catalysed by 3-hydroxyacyl-[acyl-carrier-protein] dehydratase: fabZ.
(9) Enoylpimeloyl-[acp] methyl ester => Pimeloyl-[acyl-carrier protein] methyl ester. Enoylpimeloyl-[acp] methyl ester + NADPH + H+ <=> Pimeloyl-[acyl-carrier protein] methyl ester + NADP+ (R10122, EC 1.3.1.10). Catalysed by enoyl-[acyl-carrier protein] reductase I: fabI.
(10) Pimeloyl-[acyl-carrier protein] methyl ester => Pimeloyl-[acyl-carrier protein]. Reaction R09725.

[Biotin biosynthesis, pimeloyl-ACP/CoA => biotin (module M00123, complete in this genome)]
(1) Pimeloyl-[acyl-carrier protein] => 8-Amino-7-oxononanoate. Pimeloyl-[acyl-carrier protein] + L-Alanine <=> 8-Amino-7-oxononanoate + Acyl-carrier protein + CO2 (R10124, EC 2.3.1.47). Catalysed by 8-amino-7-oxononanoate synthase: bioF (SBP02_18700).
(2) New starting compound: Pimeloyl-CoA => 8-Amino-7-oxononanoate. Pimeloyl-CoA + L-Alanine <=> 8-Amino-7-oxononanoate + CoA + CO2 (R03210, EC 2.3.1.47). Catalysed by 8-amino-7-oxononanoate synthase: bioF.
(3) 8-Amino-7-oxononanoate => 7,8-Diaminononanoate. Reaction R03231.
(4) 7,8-Diaminononanoate => Dethiobiotin. ATP + 7,8-Diaminononanoate + CO2 <=> ADP + Orthophosphate + Dethiobiotin (R03182, EC 6.3.3.3). Catalysed by dethiobiotin synthetase: bioD (SBP02_18685).
(5) Dethiobiotin => Biotin. Dethiobiotin + Sulfur donor + 2 S-Adenosyl-L-methionine + 2 e- + 2 H+ <=> Biotin + 2 L-Methionine + 2 5'-Deoxyadenosine (R01078, EC 2.8.1.6). Catalysed by biotin synthase: bioB (SBP02_18705).

[Further reactions]
  8-Amino-7-(carboxyamino)nonanoate => Dethiobiotin. 8-Amino-7-(carboxyamino)nonanoate + ATP <=> Dethiobiotin + ADP + Orthophosphate (R12934, EC 6.3.3.3). Catalysed by dethiobiotin synthetase: bioD.
  Biotin => Biotinyl-5'-AMP. ATP + Biotin <=> Diphosphate + Biotinyl-5'-AMP (R01074, EC 6.3.4.15). Catalysed by BirA family transcriptional regulator, biotin operon repressor / biotin---[acetyl-CoA-carboxylase] ligase: birA (SBP02_18055).
  Biotinyl-5'-AMP => Holo-[carboxylase]. Biotinyl-5'-AMP + Apo-[carboxylase] <=> AMP + Holo-[carboxylase] (R05145, EC 6.3.4.15). Catalysed by BirA family transcriptional regulator, biotin operon repressor / biotin---[acetyl-CoA-carboxylase] ligase: birA.

[Modules complete in this genome]
  Biotin biosynthesis, pimeloyl-ACP/CoA => biotin (M00123)
  Pimeloyl-ACP biosynthesis, BioC-BioH pathway, malonyl-ACP => pimeloyl-ACP (M00572)
